Organism: Spirosoma sordidisoli. Proteins placed by automatic annotation (unreviewed entries).

Sub-pathway: 2-oxobutanoate from L-threonine
Step 1 of 1: threonine ammonia-lyase (EC 4.3.1.19). Genes: ilvA (EQG79_25525, A0A4Q2UIV6)
  L-threonine = 2-oxobutanoate + NH4(+) [RHEA:22108]

Sub-pathway: L-isoleucine from 2-oxobutanoate
Step 1 of 4: acetolactate synthase (EC 2.2.1.6). Genes: ilvN (EQG79_25500, A0A4Q2UJ59), ilvB (EQG79_25495, A0A4Q2UKV0)
  2 pyruvate + H(+) = (2S)-2-acetolactate + CO2 [RHEA:25249]
Step 3 of 4: dihydroxy-acid dehydratase (EC 4.2.1.9). Genes: ilvD (EQG79_25485, A0A4Q2UE87)
  (2R,3R)-2,3-dihydroxy-3-methylpentanoate = (S)-3-methyl-2-oxopentanoate + H2O [RHEA:27694]
  (2R)-2,3-dihydroxy-3-methylbutanoate = 3-methyl-2-oxobutanoate + H2O [RHEA:24809]
Step 4 of 4: branched-chain-amino-acid transaminase (EC 2.6.1.42). Genes: EQG79_15005 (A0A4Q2UH66)
  L-valine + 2-oxoglutarate = 3-methyl-2-oxobutanoate + L-glutamate [RHEA:24813]
  L-isoleucine + 2-oxoglutarate = (S)-3-methyl-2-oxopentanoate + L-glutamate [RHEA:24801]
  L-leucine + 2-oxoglutarate = 4-methyl-2-oxopentanoate + L-glutamate [RHEA:18321]

Not placed at a step:
Other members. Genes: ilvC (EQG79_25505, A0A4Q2UIV1)

Pathway: L-isoleucine biosynthesis (amino-acid biosynthesis) in Spirosoma sordidisoli.
